# Teichoic acid biosynthesis - Halomonas profundus
KEGG pathway hpro00552
Organism: Halomonas profundus (Prokaryotes > Bacteria > other Gammaproteobacteria > Halomonas)
Genes are placed on KEGG's reference pathway by orthology. The organism may not use every step.
Class: Metabolism > Glycan biosynthesis and metabolism

## Reactions
  di-trans,poly-cis-Undecaprenyl diphosphate => di-trans,poly-cis-Undecaprenyl phosphate. di-trans,poly-cis-Undecaprenyl diphosphate + H2O <=> di-trans,poly-cis-Undecaprenyl phosphate + Orthophosphate (R05627, EC 3.6.1.27). Catalysed by undecaprenyl-diphosphatase: LMS44_23735; undecaprenyl-diphosphatase: LMS44_01275.
  UDP-N-acetyl-alpha-D-glucosamine => UDP-2-acetamido-4-dehydro-2,6-dideoxyglucose. UDP-N-acetyl-alpha-D-glucosamine <=> UDP-2-acetamido-4-dehydro-2,6-dideoxyglucose + H2O (R10266, EC 4.2.1.135). Catalysed by UDP-N-acetylglucosamine 4,6-dehydratase: LMS44_09940.
  UDP-D-glucose + 1,2-Diacyl-sn-glycerol => alpha-Glc-DAG. UDP-D-glucose + 1,2-Diacyl-sn-glycerol <=> UDP + alpha-Glc-DAG (R12902, EC 2.4.1.337). Catalysed by 1,2-diacylglycerol 3-alpha-glucosyltransferase: LMS44_03150, LMS44_15130.
